Organism: Alicyclobacillus vulcanalis. Proteins placed by automatic annotation (unreviewed entries).

Sub-pathway: L-threonine from L-aspartate
Step 1 of 5: aspartate kinase (EC 2.7.2.4). Genes: SAMN05421799_106133 (A0A1N7MV85), SAMN05421799_10933 (A0A1N7NMY2)
  L-aspartate + ATP = 4-phospho-L-aspartate + ADP [RHEA:23776]
Step 2 of 5: aspartate-semialdehyde dehydrogenase (EC 1.2.1.11). Genes: asd (SAMN05421799_106134, A0A1N7MUI1)
  L-aspartate 4-semialdehyde + phosphate + NADP(+) = 4-phospho-L-aspartate + NADPH + H(+) [RHEA:24284]
Step 3 of 5: homoserine dehydrogenase (EC 1.1.1.3). Genes: SAMN05421799_101441 (A0A1N7KAH9), SAMN05421799_11361 (A0A1N7PH46)
  L-homoserine + NADP(+) = L-aspartate 4-semialdehyde + NADPH + H(+) [RHEA:15761]
Step 4 of 5: homoserine kinase (EC 2.7.1.39). Genes: thrB (SAMN05421799_10453, A0A1N7LXF0)
  L-homoserine + ATP = O-phospho-L-homoserine + ADP + H(+) [RHEA:13985]
Step 5 of 5: threonine synthase (EC 4.2.3.1). Genes: SAMN05421799_10454 (A0A1N7LXF5)
  O-phospho-L-homoserine + H2O = L-threonine + phosphate [RHEA:10840]

Pathway: L-threonine biosynthesis (amino-acid biosynthesis) in Alicyclobacillus vulcanalis.
